MapMan bin: Nucleotide metabolism > pyrimidines > de novo biosynthesis > carbamoyl phosphate synthetase heterodimer > large subunit
Species: Oryza brachyantha
Database: MapMan bin assignment (PLAZA 5.0)
Identifier: 6.2.1.1.1
Parent bin: Nucleotide metabolism > pyrimidines > de novo biosynthesis > carbamoyl phosphate synthetase heterodimer

Genes assigned to this bin (1):
- OB01G29840
